A KEGG organism pathway
Organism: Moraxella bovoculi (Prokaryotes > Bacteria > other Gammaproteobacteria > Moraxella)
The steps and any description are KEGG's general ones. This genome's genes are matched to them by orthology.

Interactions and regulation (reference wiring, genes placed by orthology)
AAX09_06070 [iscS] activates AAX09_09920 [tusA]/AAX09_06930 [tusA].
AAX09_09920 [tusA]/AAX09_06930 [tusA] activates AAX09_04040 [tusD].
AAX09_04040 [tusD] activates AAX09_04030 [tusE].
AAX09_04030 [tusE] activates mnmA by binding.
AAX09_01330 [moaD] binds AAX09_04125 [moeB].
AAX09_01330 [moaD] activates AAX09_01335 [MOCS2B].
AAX09_06070 [iscS] activates AAX09_04125 [moeB].

Genes
AAX09_06070: cysteine desulfurase [K04487; EC 2.8.1.7]
AAX09_09920: SirA-like protein [K04085; EC 2.8.1.-]
AAX09_06930: hypothetical protein [K04085; EC 2.8.1.-]
AAX09_04040: multidrug transporter [K07235; EC 2.8.1.-]
AAX09_04030: hypothetical protein [K11179; EC 2.8.1.-]
mnmA (AAX09_03700): tRNA 2-thiouridylase [K00566; EC 2.8.1.13]
AAX09_01335: molybdopterin biosynthesis MoaE [K03635; EC 2.8.1.12]
AAX09_01305: molybdenum cofactor biosynthesis protein MoeA [K03639; EC 4.1.99.22]
AAX09_01330: hypothetical protein [K03636]
AAX09_04125: hypothetical protein [K21029; EC 2.7.7.80]
AAX09_01325: molybdenum cofactor biosynthesis protein MoaC [K03637; EC 4.6.1.17]
AAX09_01315: molybdopterin biosynthesis protein B [K03638; EC 2.7.7.75]
AAX09_06945: thiamine biosynthesis protein ThiS [K03154]

Name of this pathway: Sulfur relay system - Moraxella bovoculi
KEGG pathway mbl04122
Class: Genetic Information Processing > Folding, sorting and degradation
